Organism: Sulfitobacter noctilucicola. Proteins placed by automatic annotation (unreviewed entries).

Sub-pathway: heme A from heme O
Step 1 of 1: heme a synthase (EC 1.17.99.9). Genes: ctaA (GGR93_001526, A0A7W6Q3M1)
  Fe(II)-heme o + 2 A + H2O = Fe(II)-heme a + 2 AH2 [RHEA:63388]

Pathway: heme A biosynthesis (porphyrin-containing compound metabolism) in Sulfitobacter noctilucicola.
